Biotin metabolism in Andreesenella acetica
Subsystem of KBase model GCF_001042715.1, a genome-scale metabolic model of Andreesenella acetica. It holds 4 reactions and 4 genes.
The model file names no subsystems; reactions are grouped by the subsystem or pathway that their identifiers have in BiGG, VMH, KEGG or MetaCyc, so a group may be only a fragment of its pathway.

- ATP + CoA + Pimelate => PPi + AMP + H+ + Pimeloyl-CoA in the cytosol. 6-Carboxyhyxanoate:CoA ligase (AMP-forming) (EC 6.2.1.14), encoded by CACET_RS06610.
- L-Alanine + H+ + Pimeloyl-CoA => CoA + CO2 + 8-Amino-7-oxononanoate in the cytosol. 6-Carboxyhexanoyl-CoA:L-alanine C-carboxyhexanoyltransferase (decarboxylating) (EC 2.3.1.47), encoded by CACET_RS06615.
- S-Adenosyl-L-methionine + 8-Amino-7-oxononanoate <=> 7-8-Diaminononanoate + S-Adenosyl-4-methylthio-2-oxobutanoate in the cytosol. S-Adenosyl-L-methionine:8-amino-7-oxononanoate aminotransferase (EC 2.6.1.62), encoded by CACET_RS06625.
- ATP + CO2 + 7-8-Diaminononanoate => ADP + Phosphate + 3 H+ + Dethiobiotin in the cytosol. 7,8-Diaminononanoate:carbon-dioxide cyclo-ligase (EC 6.3.3.3), encoded by CACET_RS06620.